UDP-alpha-D-glucuronate biosynthesis in Corticimicrobacter populi

Class: Nucleotide-sugar biosynthesis. Proteins placed by automatic annotation (unreviewed entries).

Sub-pathway: UDP-alpha-D-glucuronate from UDP-alpha-D-glucose
Step 1 of 1: UDP-glucose 6-dehydrogenase (EC 1.1.1.22). Genes: DD235_05125 (A0A2V1K5J1)
  UDP-alpha-D-glucose + 2 NAD(+) + H2O = UDP-alpha-D-glucuronate + 2 NADH + 3 H(+) [RHEA:23596]
